Starch and sucrose metabolism - Janibacter zhaoxuefangae G56
KEGG pathway jza00500
Organism: Janibacter zhaoxuefangae G56
Projected from a reference pathway through KEGG orthologs, so not all of it need apply to this organism.
Only part of this genome's gene assignments is listed here.
Class: Metabolism > Carbohydrate metabolism

## Reactions
  D-Glucose 1-phosphate <=> D-Glucose 6-phosphate (R08639, EC 5.4.2.2). Catalysed by phosphoglucomutase: pgm (ACQBAS_03710).
